AGORA2 Xanthomonas massiliensis CSUR P2129: Beta-alanine metabolism
Organism: Xanthomonas massiliensis CSUR P2129
4 reactions and 4 genes.

- 4-Aminobutanal + H2O + NAD+ → 4-Aminobutanoate + 2 H+ + NADH in the cytosol. Aminobutyraldehyde Dehydrogenase (EC 1.2.1.-, 1.2.1.19, 1.2.1.3), encoded by BN3794_RS02020 or BN3794_RS15260 or BN3794_RS11120. Rhea 19108; KEGG R02549; MetaNetX MNXR95191.
- 4-Aminobutanal + H2O + NADP+ ⇌ 4-Aminobutanoate + 2 H+ + NADPH in the cytosol. 4-Aminobutyraldehyde:nad[c]+ oxidoreductase (EC 1.2.1.3), encoded by BN3794_RS11120 or BN3794_RS15260 or BN3794_RS02020. MetaNetX MNXR14923.
- L-aspartate + H+ → beta-alanine + CO2 in the cytosol. Aspartate 1-Decarboxylase (EC 4.1.1.11, 4.1.1.15), encoded by BN3794_RS07860. Rhea 19500; KEGG R00489; MetaNetX MNXR96077.
- beta-Aminopropion aldehyde + H2O + NAD+ → beta-alanine + 2 H+ + NADH in the cytosol. Beta-Aminopropion Aldehyde:NAD+ Oxidoreductase, encoded by BN3794_RS02020 or BN3794_RS15260 or BN3794_RS11120. MetaNetX MNXR95891.

Genes: BN3794_RS02020, BN3794_RS15260, BN3794_RS11120, BN3794_RS07860